Organism: Candidatus Pantoea floridensis. Proteins placed by automatic annotation (unreviewed entries).

Sub-pathway: phosphatidate from CDP-diacylglycerol
Step 1 of 1: CDP-diacylglycerol diphosphatase (EC 3.6.1.26). Genes: SAMN06273570_1974 (A0A286BTY7)
  a CDP-1,2-diacyl-sn-glycerol + H2O = a 1,2-diacyl-sn-glycero-3-phosphate + CMP + 2 H(+) [RHEA:15221]

Pathway: CDP-diacylglycerol degradation (phospholipid metabolism) in Candidatus Pantoea floridensis.
